Lysine degradation in Sulfurovum sp. (strain NBC37-1)
Subsystem of Path2Models BMID000000140827, a genome-scale metabolic model of Sulfurovum sp. (strain NBC37-1). It holds 3 reactions and 3 genes.
The model assigns no subsystems; reactions are grouped by the KEGG pathway of their KEGG reaction, so a group may be only a fragment of its pathway. Arrows are two-way because the pipeline did not curate directions.

reaction | equation | compartment | EC | gene rule | PMID
N6-(L-1,3-Dicarboxypropyl)-L-lysine:NAD+ oxidoreductase (L-lysine-forming) | H2O + L-saccharopine + NAD(+) <-> H(+) + NADH(2-) + 2-oxoglutarate + L-lysinium(1+) | intracellular | 1.5.1.7 | SUN_1368 or MetaCyc_GH25_1387_MONOMER | -
N6-(L-1,3-Dicarboxypropyl)-L-lysine:NADP+ oxidoreductase (L-lysine-forming) | H2O + L-saccharopine + NADP(+) <-> H(+) + 2-oxoglutarate + NADPH + L-lysinium(1+) | intracellular | 1.5.1.7, 1.5.1.8 | SUN_1368 | -
(S)-3-Hydroxybutanoyl-CoA hydro-lyase | H2O + crotonoyl-CoA(4-) <-> (S)-3-hydroxybutanoyl-CoA(4-) | intracellular | 4.2.1.-, 4.2.1.116, 4.2.1.17, 4.2.1.55 | MetaCyc_GH25_572_MONOMER | -

Genes: SUN_1368, MetaCyc_GH25_1387_MONOMER, MetaCyc_GH25_572_MONOMER